L-serine biosynthesis in Halorubrum saccharovorum

Class: Amino-acid biosynthesis. Proteins placed by automatic annotation (unreviewed entries).

Other members. Genes: FK85_25860 (A0A0F8AYD5)
